A KEGG organism pathway
Organism: Hylobates moloch (silvery gibbon) (Eukaryotes > Animals > Mammals > Primates)
The steps and any description are KEGG's general ones. This genome's genes are matched to them by orthology.

Interactions and regulation (reference wiring, genes placed by orthology):
- 4-Aminobutanoate activates GABRA2 group (GABRA2, GABRA4, GABRA6, GABRA1, GABRA5, GABRA3, GABRB1, GABRB2, GABRB3, GABRG1, GABRG2, GABRG3, GABRD, GABRE, GABRQ, GABRP, GABRR3, GABRR1, GABRR2) and GABBR1/GABBR2.
- GABBR1/GABBR2 activates GNAI3 group (GNAI3, GNAI1, GNAO1, GNB1, GNB3, GNB5, GNG2, GNG3, GNG4, GNG5, GNG5B, GNG7, GNG8, GNG10, GNG11, GNG12, GNG13, GNGT1, GNGT2, 116464223 [GNAI], 116464225 [GNAI], 116463853 [GNB2], 116463857 [GNB2], 116457866 [GNG5], 116476763 [GNG5], 116477213 [GNG5]).
- GNAI3 group activates KCNJ6.
- Morphine sulfate (USP)/Morphine hydrochloride hydrate (JP19)/Morphine (BAN) activates OPRM1.
- OPRM1 activates GNAI3 group.
- GNAI3 group activates KCNJ3 group (KCNJ3, KCNJ6, KCNJ9, KCNJ5).
- GNAI3 group inhibits ADCY1 group (ADCY1, ADCY2, ADCY3, ADCY4, ADCY5, ADCY6, ADCY7, ADCY8, ADCY9) and CACNA1A/CACNA1B.
- ADCY1 group activates 3',5'-Cyclic AMP.
- 3',5'-Cyclic AMP activates PRKACG/PRKACB/PRKACA.
- GRK3 group (GRK3, GRK2, GRK4, GRK6, GRK5) activates OPRM1 by phosphorylation.
- OPRM1 activates 116463273 [GNAS] group (116463273 [GNAS], 116463274 [GNAS], 116463360 [GNAS], 116463361 [GNAS], 116812065 [GNAS]).
- GNAI3 group activates ADCY1 group.
- PRKACG/PRKACB/PRKACA activates GNAI3 group by phosphorylation.
- 116463273 [GNAS] group activates ADCY1 group.
- Dopamine activates DRD1.
- DRD1 activates 116463273 [GNAS] group.
- ARRB2/ARRB1 binds OPRM1.
- PRKCA/PRKCB/PRKCG activates ADCY1 group.
- PRKCA/PRKCB/PRKCG activates GNAI3 group by phosphorylation.
- Adenosine activates ADORA1.

Genes:
- GRK3 (116459253): beta-adrenergic receptor kinase 2 isoform X1 [K00910; EC 2.7.11.15]
- GRK2 (116469070): beta-adrenergic receptor kinase 1 [K00910; EC 2.7.11.15]
- PRKCA (116483969): protein kinase C alpha type [K02677; EC 2.7.11.13]
- DRD1 (116471873): D(1A) dopamine receptor [K04144]
- OPRM1 (116473184): mu-type opioid receptor isoform X1 [K04215]
- ADORA1 (116457382): adenosine receptor A1 isoform X1 [K04265]
- CACNA1A (116478572): voltage-dependent P/Q-type calcium channel subunit alpha-1A isoform X2 [K04344]
- PRKACG (116458418): LOW QUALITY PROTEIN: cAMP-dependent protein kinase catalytic subunit gamma [K04345; EC 2.7.11.11]
- PRKACB (116469844): cAMP-dependent protein kinase catalytic subunit beta isoform X1 [K04345; EC 2.7.11.11]
- PRKACA (116478588): cAMP-dependent protein kinase catalytic subunit alpha isoform X1 [K04345; EC 2.7.11.11]
- GNG12 (116469917): guanine nucleotide-binding protein G(I)/G(S)/G(O) subunit gamma-12 [K04347]
- ARRB2 (116459229): beta-arrestin-2 isoform X1 [K04439]
- ARRB1 (116476694): beta-arrestin-1 isoform X1 [K04439]
- GNAO1 (116471265): guanine nucleotide-binding protein G(o) subunit alpha isoform X1 [K04534]
- GNB1 (116812793): guanine nucleotide-binding protein G(I)/G(S)/G(T) subunit beta-1 [K04536]
- 116463853: guanine nucleotide-binding protein G(I)/G(S)/G(T) subunit beta-2 isoform X1 [K04537]
- 116463857: guanine nucleotide-binding protein G(I)/G(S)/G(T) subunit beta-2 isoform X1 [K04537]
- GNB5 (116481481): guanine nucleotide-binding protein subunit beta-5 [K04539]
- GNG3 (116468899): guanine nucleotide-binding protein G(I)/G(S)/G(O) subunit gamma-3 [K04540]
- GNG4 (116457634): guanine nucleotide-binding protein G(I)/G(S)/G(O) subunit gamma-4 [K04541]
- 116457866: guanine nucleotide-binding protein G(I)/G(S)/G(O) subunit gamma-5-like [K04542]
- GNG5 (116469841): guanine nucleotide-binding protein G(I)/G(S)/G(O) subunit gamma-5 [K04542]
- 116476763: guanine nucleotide-binding protein G(I)/G(S)/G(O) subunit gamma-5 [K04542]
- 116477213: guanine nucleotide-binding protein G(I)/G(S)/G(O) subunit gamma-5-like [K04542]
- GNG5B (116811956): guanine nucleotide-binding protein G(I)/G(S)/G(O) subunit gamma-5B [K04542]
- GNG7 (116483152): guanine nucleotide-binding protein G(I)/G(S)/G(O) subunit gamma-7 [K04543]
- GNG8 (116478306): guanine nucleotide-binding protein G(I)/G(S)/G(O) subunit gamma-8 isoform X1 [K04544]
- GNG10 (116475542): guanine nucleotide-binding protein G(I)/G(S)/G(O) subunit gamma-10 [K04545]
- GNG11 (116814102): guanine nucleotide-binding protein G(I)/G(S)/G(O) subunit gamma-11 [K04546]
- GNG13 (116462301): guanine nucleotide-binding protein G(I)/G(S)/G(O) subunit gamma-13 [K04547]
- GNGT1 (116814103): guanine nucleotide-binding protein G(T) subunit gamma-T1 [K04548]
- GNGT2 (116474673): guanine nucleotide-binding protein G(I)/G(S)/G(O) subunit gamma-T2 [K04549]
- GABBR1 (116460519): gamma-aminobutyric acid type B receptor subunit 1 isoform X1 [K04615]
- GABBR2 (116475316): gamma-aminobutyric acid type B receptor subunit 2 isoform X1 [K04615]
- 116464223: guanine nucleotide-binding protein G(i) subunit alpha-2 isoform X1 [K04630]
- 116464225: guanine nucleotide-binding protein G(i) subunit alpha-2 [K04630]
- GNAI3 (116469652): guanine nucleotide-binding protein G(i) subunit alpha-3 [K04630]
- GNAI1 (116814165): guanine nucleotide-binding protein G(i) subunit alpha-1 [K04630]
- 116463273: guanine nucleotide-binding protein G(s) subunit alpha isoforms XLas isoform X1 [K04632]
- 116463274: neuroendocrine secretory protein 55 [K04632]
- 116463360: guanine nucleotide-binding protein G(s) subunit alpha isoforms XLas isoform X1 [K04632]
- 116463361: neuroendocrine secretory protein 55 [K04632]
- 116812065: guanine nucleotide-binding protein G(s) subunit alpha [K04632]
- CACNA1B (116475947): voltage-dependent N-type calcium channel subunit alpha-1B isoform X1 [K04849]
- KCNJ3 (116810787): G protein-activated inward rectifier potassium channel 1 isoform X2 [K04997]
- KCNJ5 (116477486): G protein-activated inward rectifier potassium channel 4 [K04999]
- KCNJ6 (116481525): G protein-activated inward rectifier potassium channel 2 isoform X1 [K05000]
- KCNJ9 (116469217): G protein-activated inward rectifier potassium channel 3 isoform X2 [K05002]
- GABRA2 (116456644): gamma-aminobutyric acid receptor subunit alpha-2 isoform X1 [K05175]
- GABRA4 (116456671): gamma-aminobutyric acid receptor subunit alpha-4 [K05175]
- GABRA6 (116471803): gamma-aminobutyric acid receptor subunit alpha-6 [K05175]
- GABRA1 (116471804): gamma-aminobutyric acid receptor subunit alpha-1 isoform X1 [K05175]
- GABRA5 (116482068): gamma-aminobutyric acid receptor subunit alpha-5 [K05175]
- GABRA3 (116812098): gamma-aminobutyric acid receptor subunit alpha-3 isoform X1 [K05175]
- GABRB1 (116456670): gamma-aminobutyric acid receptor subunit beta-1 isoform X1 [K05181]
- GABRB2 (116471802): gamma-aminobutyric acid receptor subunit beta-2 isoform X1 [K05181]
- GABRB3 (116482332): gamma-aminobutyric acid receptor subunit beta-3 isoform X1 [K05181]
- GABRD (116812798): gamma-aminobutyric acid receptor subunit delta [K05184]
- GABRE (116812103): gamma-aminobutyric acid receptor subunit epsilon [K05185]
- GABRG1 (116456849): gamma-aminobutyric acid receptor subunit gamma-1 [K05186]
- GABRG2 (116471806): gamma-aminobutyric acid receptor subunit gamma-2 isoform X3 [K05186]
- GABRG3 (116482650): gamma-aminobutyric acid receptor subunit gamma-3 isoform X1 [K05186]
- GABRP (116471841): gamma-aminobutyric acid receptor subunit pi isoform X1 [K05189]
- GABRR3 (116466351): gamma-aminobutyric acid receptor subunit rho-3 [K05190]
- GABRR1 (116469682): gamma-aminobutyric acid receptor subunit rho-1 isoform X1 [K05190]
- GABRR2 (116469699): gamma-aminobutyric acid receptor subunit rho-2 [K05190]
- GABRQ (116812099): gamma-aminobutyric acid receptor subunit theta [K05192]
- GNB3 (116472600): guanine nucleotide-binding protein G(I)/G(S)/G(T) subunit beta-3 [K07825]
- GNG2 (116484566): guanine nucleotide-binding protein G(I)/G(S)/G(O) subunit gamma-2 isoform X3 [K07826]
- ADCY1 (116812469): adenylate cyclase type 1 [K08041; EC 4.6.1.1]
- ADCY2 (116457100): LOW QUALITY PROTEIN: adenylate cyclase type 2 [K08042; EC 4.6.1.1]
- ADCY3 (116480405): adenylate cyclase type 3 isoform X1 [K08043; EC 4.6.1.1]
- ADCY4 (116484980): adenylate cyclase type 4 isoform X1 [K08044; EC 4.6.1.1]
- ADCY5 (116466852): adenylate cyclase type 5 [K08045; EC 4.6.1.1]
- ADCY6 (116461805): adenylate cyclase type 6 [K08046; EC 4.6.1.1]
- ADCY7 (116471246): adenylate cyclase type 7 isoform X1 [K08047; EC 4.6.1.1]
- ADCY8 (116813595): adenylate cyclase type 8 isoform X1 [K08048; EC 4.6.1.1]
- ADCY9 (116462297): adenylate cyclase type 9 isoform X2 [K08049; EC 4.6.1.1]
- GRK4 (116457082): G protein-coupled receptor kinase 4 isoform X5 [K08291; EC 2.7.11.16]
- GRK6 (116471889): G protein-coupled receptor kinase 6 isoform X1 [K08291; EC 2.7.11.16]
- GRK5 (116482945): G protein-coupled receptor kinase 5 isoform X1 [K08291; EC 2.7.11.16]
- PDE4B (116457700): cAMP-specific 3',5'-cyclic phosphodiesterase 4B isoform X1 [K13293; EC 3.1.4.53]
- 116462231: cAMP-specific 3',5'-cyclic phosphodiesterase 4D isoform X1 [K13293; EC 3.1.4.53]
- PDE4A (116478447): cAMP-specific 3',5'-cyclic phosphodiesterase 4A isoform X1 [K13293; EC 3.1.4.53]
- PDE4C (116478696): cAMP-specific 3',5'-cyclic phosphodiesterase 4C isoform X1 [K13293; EC 3.1.4.53]
- PDE3B (116476485): cGMP-inhibited 3',5'-cyclic phosphodiesterase 3B isoform X1 [K13296; EC 3.1.4.17]
- PDE11A (116810611): dual 3',5'-cyclic-AMP and -GMP phosphodiesterase 11A [K13298; EC 3.1.4.17, 3.1.4.35]
- PDE1B (116480961): dual specificity calcium/calmodulin-dependent 3',5'-cyclic nucleotide phosphodiesterase 1B isoform X1 [K13755; EC 3.1.4.17]
- PDE1A (116810579): dual specificity calcium/calmodulin-dependent 3',5'-cyclic nucleotide phosphodiesterase 1A isoform X3 [K13755; EC 3.1.4.17]
- PDE1C (116812584): dual specificity calcium/calmodulin-dependent 3',5'-cyclic nucleotide phosphodiesterase 1C isoform X5 [K13755; EC 3.1.4.17]
- SLC32A1 (116461130): vesicular inhibitory amino acid transporter [K15015]
- PDE2A (116476647): cGMP-dependent 3',5'-cyclic phosphodiesterase isoform X1 [K18283; EC 3.1.4.17]
- PDE7B (116472710): cAMP-specific 3',5'-cyclic phosphodiesterase 7B isoform X2 [K18436; EC 3.1.4.53]
- PDE7A (116813239): high affinity cAMP-specific 3',5'-cyclic phosphodiesterase 7A isoform X1 [K18436; EC 3.1.4.53]
- PDE8B (116471082): high affinity cAMP-specific and IBMX-insensitive 3',5'-cyclic phosphodiesterase 8B isoform X7 [K18437; EC 3.1.4.53]
- PDE8A (116481464): high affinity cAMP-specific and IBMX-insensitive 3',5'-cyclic phosphodiesterase 8A isoform X1 [K18437; EC 3.1.4.53]
- PDE10A (116473687): cAMP and cAMP-inhibited cGMP 3',5'-cyclic phosphodiesterase 10A isoform X1 [K18438; EC 3.1.4.17, 3.1.4.35]
- PDE3A (116472753): LOW QUALITY PROTEIN: cGMP-inhibited 3',5'-cyclic phosphodiesterase 3A [K19021; EC 3.1.4.17]
- PRKCB (116471147): protein kinase C beta type isoform X1 [K19662; EC 2.7.11.13]
- PRKCG (116479165): protein kinase C gamma type [K19663; EC 2.7.11.13]

The pathway described above: Morphine addiction - Hylobates moloch (silvery gibbon)
KEGG pathway hmh05032
Class: Human Diseases > Substance dependence

Morphine is an alkaloid from the plant extracts of opium poppy. Although morphine is highly effective for the treatment of pain, it is also known to be intensely addictive. We now know that the most important brain-reward circuit involves dopamine (DA) -containing neurons in the ventral tegmental area (VTA) of the midbrain and their target areas in the limbic forebrain, in particular, the nucleus accumbens (NAc) and frontal regions of cerebral cortex. Morphine can cause indirect excitation of VTA dopamine neurons by reducing inhibitory synaptic transmission mediated by GABAergic neurons. The chronic use of morphine is characterized by adaptive changes in neurons and neuronal communication; such adaptations (e.g., 'superactivation' of adenylyl cyclase) must underlie altered behaviour associated with morphine dependence and withdrawal syndrome, as well as drug-induced craving and relapse to drug use.
